Organism: Blastomyces percursus. Proteins placed by automatic annotation (unreviewed entries).

Sub-pathway: phosphatidylethanolamine from CDP-diacylglycerol
Step 1 of 2: CDP-diacylglycerol--serine O-phosphatidyltransferase (EC 2.7.8.8). Genes: ACJ73_01725 (A0A1J9RE86)
  a CDP-1,2-diacyl-sn-glycerol + L-serine = a 1,2-diacyl-sn-glycero-3-phospho-L-serine + CMP + H(+) [RHEA:16913]
Step 2 of 2: phosphatidylserine decarboxylase (EC 4.1.1.65). Genes: PSD2 (ACJ73_01692, A0A1J9R3F5), PSD1 (ACJ73_00904, A0A1J9RGL0)
  a 1,2-diacyl-sn-glycero-3-phospho-L-serine + H(+) = a 1,2-diacyl-sn-glycero-3-phosphoethanolamine + CO2 [RHEA:20828]

Not placed at a step:
Other members. Genes: ACJ73_05259 (A0A1J9Q5K7)

Pathway: phosphatidylethanolamine biosynthesis (phospholipid metabolism) in Blastomyces percursus.
